Purine synthesis in Lactobacillus saerimneri 30a
Subsystem of AGORA2 Lactobacillus saerimneri 30a, a genome-scale metabolic model of Lactobacillus saerimneri 30a, version 2.01. It holds 3 reactions and 2 genes.
Reactions are grouped by the subsystem they have in other AGORA2 strains.

reaction | equation | compartment | EC | gene rule | PMID
ADSL1r: adenylsuccinate lyase | N6-(1,2-Dicarboxyethyl)-AMP ⇌ AMP + Fumarate | cytoplasm | 4.3.2.2 | D271_RS07145 | -
ADSL2r: adenylosuccinate lyase | (S)-2-[5-Amino-1-(5-phospho-D-ribosyl)imidazole-4-carboxamido]succinate ⇌ 5-Amino-1-(5-Phospho-D-ribosyl)imidazole-4-carboxamide + Fumarate | cytoplasm | 4.3.2.2 | D271_RS07145 | -
AIRC4: Phosphoribosylaminoimidazole carboxylase | 5-amino-1-(5-phospho-D-ribosyl)imidazole + ATP + Bicarbonate → 5-amino-1-(5-phospho-D-ribosyl)imidazole-4-carboxylate + ADP + H+ + phosphate | cytoplasm | 4.1.1.21 | unknown gene and D271_RS00225 | -

Genes: D271_RS07145, D271_RS00225